Regulon: SapurV1A.0393s0060 targets
Species: Salix purpurea
Database: PlantRegMap
Method: promoter motif matches that lie in conserved elements or pass the FunTFBS conservation filter

Targets with a functional binding site (FunTFBS) (221):
SapurV1A.0002s1240, SapurV1A.0003s0310, SapurV1A.0006s0330, SapurV1A.0009s0900, SapurV1A.0010s0840, SapurV1A.0010s1010, SapurV1A.0013s0230, SapurV1A.0013s0640, SapurV1A.0013s0890, SapurV1A.0016s1210, SapurV1A.0017s0710, SapurV1A.0019s0950, SapurV1A.0031s0020, SapurV1A.0033s0330, SapurV1A.0037s0080, SapurV1A.0038s0270, SapurV1A.0038s0510, SapurV1A.0039s0340, SapurV1A.0048s0550, SapurV1A.0048s0760, SapurV1A.0049s0030, SapurV1A.0049s0240, SapurV1A.0051s0110, SapurV1A.0052s0150, SapurV1A.0054s0560,
SapurV1A.0056s0210, SapurV1A.0057s0220, SapurV1A.0064s0400, SapurV1A.0064s0420, SapurV1A.0065s0720, SapurV1A.0067s0060, SapurV1A.0071s0050, SapurV1A.0072s0130, SapurV1A.0074s0350, SapurV1A.0075s0170, SapurV1A.0080s0360, SapurV1A.0081s0390, SapurV1A.0087s0110, SapurV1A.0087s0180, SapurV1A.0089s0230, SapurV1A.0090s0090, SapurV1A.0093s0440, SapurV1A.0094s0290, SapurV1A.0100s0200, SapurV1A.0105s0330, SapurV1A.0105s0350, SapurV1A.0110s0380, SapurV1A.0116s0260, SapurV1A.0117s0400, SapurV1A.0120s0160,
SapurV1A.0122s0090, SapurV1A.0129s0190, SapurV1A.0137s0090, SapurV1A.0137s0280, SapurV1A.0141s0260, SapurV1A.0145s0270, SapurV1A.0147s0010, SapurV1A.0161s0200, SapurV1A.0163s0240, SapurV1A.0180s0240, SapurV1A.0183s0150, SapurV1A.0183s0160, SapurV1A.0185s0300, SapurV1A.0186s0120, SapurV1A.0187s0100, SapurV1A.0188s0270, SapurV1A.0202s0290, SapurV1A.0205s0190, SapurV1A.0206s0070, SapurV1A.0212s0020, SapurV1A.0219s0100, SapurV1A.0220s0060, SapurV1A.0222s0370, SapurV1A.0239s0160, SapurV1A.0245s0040,
SapurV1A.0248s0340, SapurV1A.0249s0150, SapurV1A.0253s0040, SapurV1A.0255s0180, SapurV1A.0256s0150, SapurV1A.0260s0050, SapurV1A.0269s0200, SapurV1A.0273s0230, SapurV1A.0282s0200, SapurV1A.0285s0200, SapurV1A.0293s0100, SapurV1A.0297s0140, SapurV1A.0298s0050, SapurV1A.0299s0120, SapurV1A.0312s0270, SapurV1A.0321s0230, SapurV1A.0322s0080, SapurV1A.0324s0090, SapurV1A.0324s0180, SapurV1A.0335s0050, SapurV1A.0348s0340, SapurV1A.0351s0210, SapurV1A.0353s0150, SapurV1A.0354s0070, SapurV1A.0362s0130,
SapurV1A.0364s0150, SapurV1A.0367s0200, SapurV1A.0368s0130, SapurV1A.0371s0380, SapurV1A.0374s0090, SapurV1A.0374s0100, SapurV1A.0388s0060, SapurV1A.0396s0160, SapurV1A.0402s0180, SapurV1A.0411s0030, SapurV1A.0413s0130, SapurV1A.0414s0090, SapurV1A.0442s0290, SapurV1A.0449s0110, SapurV1A.0455s0040, SapurV1A.0458s0300, SapurV1A.0470s0080, SapurV1A.0472s0190, SapurV1A.0480s0080, SapurV1A.0485s0100, SapurV1A.0488s0050, SapurV1A.0489s0200, SapurV1A.0490s0120, SapurV1A.0495s0050, SapurV1A.0499s0200,
SapurV1A.0502s0180, SapurV1A.0506s0080, SapurV1A.0508s0160, SapurV1A.0511s0070, SapurV1A.0521s0110, SapurV1A.0525s0050, SapurV1A.0532s0210, SapurV1A.0533s0280, SapurV1A.0544s0290, SapurV1A.0549s0150, SapurV1A.0549s0160, SapurV1A.0574s0130, SapurV1A.0577s0160, SapurV1A.0580s0090, SapurV1A.0597s0080, SapurV1A.0604s0260, SapurV1A.0615s0060, SapurV1A.0655s0080, SapurV1A.0655s0140, SapurV1A.0696s0060, SapurV1A.0730s0040, SapurV1A.0731s0100, SapurV1A.0757s0060, SapurV1A.0775s0020, SapurV1A.0788s0200,
SapurV1A.0792s0090, SapurV1A.0796s0080, SapurV1A.0799s0040, SapurV1A.0803s0010, SapurV1A.0804s0080, SapurV1A.0804s0090, SapurV1A.0833s0110, SapurV1A.0834s0140, SapurV1A.0835s0080, SapurV1A.0835s0100, SapurV1A.0867s0010, SapurV1A.0869s0080, SapurV1A.0893s0050, SapurV1A.0899s0170, SapurV1A.0900s0030, SapurV1A.0914s0080, SapurV1A.0918s0160, SapurV1A.0919s0080, SapurV1A.0976s0060, SapurV1A.0993s0070, SapurV1A.1016s0020, SapurV1A.1035s0040, SapurV1A.1049s0050, SapurV1A.1059s0060, SapurV1A.1098s0110,
SapurV1A.1165s0090, SapurV1A.1177s0060, SapurV1A.1188s0040, SapurV1A.1232s0080, SapurV1A.1257s0010, SapurV1A.1271s0080, SapurV1A.1293s0050, SapurV1A.1296s0060, SapurV1A.1349s0030, SapurV1A.1365s0010, SapurV1A.1499s0010, SapurV1A.1508s0060, SapurV1A.1523s0080, SapurV1A.1536s0010, SapurV1A.1544s0040, SapurV1A.1556s0020, SapurV1A.1556s0030, SapurV1A.1558s0020, SapurV1A.1632s0040, SapurV1A.1653s0040, SapurV1A.1674s0040, SapurV1A.1770s0020, SapurV1A.1772s0030, SapurV1A.1794s0010, SapurV1A.1839s0010,
SapurV1A.1905s0010, SapurV1A.1924s0050, SapurV1A.2003s0040, SapurV1A.2016s0050, SapurV1A.2168s0020, SapurV1A.2243s0030, SapurV1A.2259s0020, SapurV1A.2268s0060, SapurV1A.2293s0020, SapurV1A.2302s0010, SapurV1A.2347s0020, SapurV1A.2394s0010, SapurV1A.2625s0020, SapurV1A.2769s0010, SapurV1A.2841s0020, SapurV1A.2841s0030, SapurV1A.3095s0020, SapurV1A.3267s0010, SapurV1A.3443s0010, SapurV1A.3661s0010, SapurV1A.3749s0020

Targets with a motif in a conserved element (491):
SapurV1A.0813s0030, SapurV1A.0545s0020, SapurV1A.0010s0260, SapurV1A.0205s0180, SapurV1A.0071s0080, SapurV1A.0122s0390, SapurV1A.1044s0160, SapurV1A.1870s0020, SapurV1A.1955s0020, SapurV1A.1564s0020, SapurV1A.0389s0170, SapurV1A.1982s0020, SapurV1A.3254s0010, SapurV1A.0073s0080, SapurV1A.1328s0080, SapurV1A.1649s0010, SapurV1A.0247s0100, SapurV1A.0294s0140, SapurV1A.0863s0180, SapurV1A.0101s0150, SapurV1A.0208s0100, SapurV1A.1259s0030, SapurV1A.0519s0010, SapurV1A.0057s0410, SapurV1A.0214s0400,
SapurV1A.0102s0100, SapurV1A.0919s0010, SapurV1A.0453s0130, SapurV1A.0805s0100, SapurV1A.0350s0010, SapurV1A.0468s0160, SapurV1A.0145s0050, SapurV1A.1603s0070, SapurV1A.0025s0910, SapurV1A.0045s0300, SapurV1A.0081s0550, SapurV1A.2353s0020, SapurV1A.0180s0190, SapurV1A.0406s0070, SapurV1A.1402s0010, SapurV1A.0957s0070, SapurV1A.0057s0150, SapurV1A.0766s0160, SapurV1A.0290s0120, SapurV1A.3547s0010, SapurV1A.0206s0300, SapurV1A.0248s0310, SapurV1A.0188s0500, SapurV1A.0576s0150, SapurV1A.0317s0340,
SapurV1A.0439s0220, SapurV1A.0338s0080, SapurV1A.0339s0050, SapurV1A.1989s0020, SapurV1A.0857s0130, SapurV1A.0006s0900, SapurV1A.0029s0600, SapurV1A.0261s0180, SapurV1A.2298s0010, SapurV1A.0033s0470, SapurV1A.0130s0480, SapurV1A.0910s0010, SapurV1A.0003s0940, SapurV1A.0190s0230, SapurV1A.0344s0260, SapurV1A.0940s0010, SapurV1A.0929s0050, SapurV1A.0103s0110, SapurV1A.0124s0200, SapurV1A.0054s0640, SapurV1A.0429s0320, SapurV1A.1117s0050, SapurV1A.2239s0010, SapurV1A.0199s0200, SapurV1A.0270s0270,
SapurV1A.0010s0860, SapurV1A.0518s0050, SapurV1A.1006s0020, SapurV1A.0199s0090, SapurV1A.1265s0040, SapurV1A.1726s0040, SapurV1A.0176s0320, SapurV1A.0076s0350, SapurV1A.0167s0250, SapurV1A.0766s0150, SapurV1A.0010s0550, SapurV1A.0184s0260, SapurV1A.0114s0130, SapurV1A.1303s0010, SapurV1A.0515s0110, SapurV1A.0125s0090, SapurV1A.0111s0070, SapurV1A.0149s0060, SapurV1A.4372s0020, SapurV1A.0910s0040, SapurV1A.0657s0200, SapurV1A.0081s0710, SapurV1A.0011s0320, SapurV1A.0071s0270, SapurV1A.0027s0150,
SapurV1A.0059s0770, SapurV1A.0728s0180, SapurV1A.1856s0060, SapurV1A.0015s0830, SapurV1A.0703s0150, SapurV1A.0034s0570, SapurV1A.1044s0080, SapurV1A.0047s0620, SapurV1A.0370s0070, SapurV1A.0287s0070, SapurV1A.0180s0230, SapurV1A.0242s0240, SapurV1A.0420s0350, SapurV1A.0339s0060, SapurV1A.0023s0210, SapurV1A.0418s0120, SapurV1A.0003s0520, SapurV1A.0317s0360, SapurV1A.1774s0020, SapurV1A.0115s0040, SapurV1A.0004s0240, SapurV1A.2068s0010, SapurV1A.0072s0060, SapurV1A.0083s0500, SapurV1A.0010s0880,
SapurV1A.0346s0090, SapurV1A.3347s0020, SapurV1A.0572s0030, SapurV1A.0121s0140, SapurV1A.1018s0120, SapurV1A.0805s0110, SapurV1A.0020s0110, SapurV1A.2283s0010, SapurV1A.0005s0940, SapurV1A.0177s0280, SapurV1A.0052s0210, SapurV1A.0058s0040, SapurV1A.0042s0560, SapurV1A.0081s0300, SapurV1A.0705s0050, SapurV1A.0111s0100, SapurV1A.0054s0330, SapurV1A.1346s0050, SapurV1A.0253s0200, SapurV1A.1241s0040, SapurV1A.1202s0090, SapurV1A.0137s0080, SapurV1A.0057s0030, SapurV1A.1937s0010, SapurV1A.1346s0040,
SapurV1A.1177s0050, SapurV1A.1078s0160, SapurV1A.0149s0380, SapurV1A.1216s0090, SapurV1A.0489s0140, SapurV1A.0083s0520, SapurV1A.0001s1850, SapurV1A.0016s0510, SapurV1A.1821s0020, SapurV1A.3705s0010, SapurV1A.0971s0170, SapurV1A.0015s0840, SapurV1A.0249s0070, SapurV1A.0184s0070, SapurV1A.0031s0290, SapurV1A.2250s0010, SapurV1A.1040s0010, SapurV1A.2516s0030, SapurV1A.1467s0050, SapurV1A.1276s0010, SapurV1A.0691s0170, SapurV1A.1480s0020, SapurV1A.0029s0240, SapurV1A.0034s0310, SapurV1A.0971s0060,
SapurV1A.0499s0160, SapurV1A.0396s0190, SapurV1A.0609s0090, SapurV1A.0135s0080, SapurV1A.1836s0050, SapurV1A.0042s0730, SapurV1A.0140s0300, SapurV1A.0416s0030, SapurV1A.1200s0040, SapurV1A.0360s0060, SapurV1A.0313s0180, SapurV1A.0006s1510, SapurV1A.0894s0070, SapurV1A.0633s0210, SapurV1A.0369s0400, SapurV1A.0586s0140, SapurV1A.0002s0650, SapurV1A.0084s0020, SapurV1A.0430s0290, SapurV1A.0822s0060, SapurV1A.1388s0040, SapurV1A.0521s0090, SapurV1A.0135s0170, SapurV1A.0783s0010, SapurV1A.0514s0110,
SapurV1A.0629s0160, SapurV1A.0225s0050, SapurV1A.0551s0020, SapurV1A.0801s0130, SapurV1A.0760s0080, SapurV1A.0546s0030, SapurV1A.0036s1210, SapurV1A.3411s0010, SapurV1A.0453s0070, SapurV1A.1996s0020, SapurV1A.0631s0060, SapurV1A.0284s0070, SapurV1A.0059s0790, SapurV1A.0418s0080, SapurV1A.0131s0260, SapurV1A.0006s1070, SapurV1A.0352s0180, SapurV1A.0041s0800, SapurV1A.0477s0280, SapurV1A.0042s0380, SapurV1A.0812s0100, SapurV1A.0835s0140, SapurV1A.1889s0020, SapurV1A.0148s0080, SapurV1A.0010s0060,
SapurV1A.0236s0180, SapurV1A.0282s0270, SapurV1A.0289s0150, SapurV1A.1002s0080, SapurV1A.4249s0010, SapurV1A.0621s0140, SapurV1A.1002s0070, SapurV1A.0924s0030, SapurV1A.0237s0500, SapurV1A.0113s0240, SapurV1A.0406s0010, SapurV1A.2176s0010, SapurV1A.0217s0150, SapurV1A.1196s0010, SapurV1A.0347s0040, SapurV1A.0168s0440, SapurV1A.0495s0110, SapurV1A.0176s0040, SapurV1A.0379s0080, SapurV1A.2286s0030, SapurV1A.0512s0010, SapurV1A.0826s0120, SapurV1A.0006s0630, SapurV1A.0014s0070, SapurV1A.0001s2220,
SapurV1A.0476s0120, SapurV1A.0614s0140, SapurV1A.0555s0070, SapurV1A.0188s0170, SapurV1A.0340s0240, SapurV1A.0403s0130, SapurV1A.0024s0200, SapurV1A.0004s1280, SapurV1A.0018s0470, SapurV1A.1571s0010, SapurV1A.0064s0460, SapurV1A.0078s0090, SapurV1A.0760s0070, SapurV1A.0504s0050, SapurV1A.3094s0030, SapurV1A.0124s0120, SapurV1A.0142s0260, SapurV1A.0985s0010, SapurV1A.0890s0050, SapurV1A.0360s0220, SapurV1A.0023s0710, SapurV1A.0350s0280, SapurV1A.0084s0570, SapurV1A.0116s0200, SapurV1A.0555s0050,
SapurV1A.0032s0630, SapurV1A.1128s0090, SapurV1A.0699s0230, SapurV1A.0202s0320, SapurV1A.0002s0790, SapurV1A.0007s0080, SapurV1A.0621s0130, SapurV1A.0161s0180, SapurV1A.0699s0220, SapurV1A.0504s0180, SapurV1A.0651s0140, SapurV1A.0667s0140, SapurV1A.1128s0010, SapurV1A.0110s0410, SapurV1A.1110s0040, SapurV1A.0029s0440, SapurV1A.0212s0190, SapurV1A.1530s0050, SapurV1A.2549s0030, SapurV1A.1030s0150, SapurV1A.0481s0010, SapurV1A.1648s0030, SapurV1A.0428s0050, SapurV1A.0311s0060, SapurV1A.1523s0020,
SapurV1A.0333s0190, SapurV1A.0445s0120, SapurV1A.0035s0660, SapurV1A.2745s0010, SapurV1A.0127s0050, SapurV1A.1185s0030, SapurV1A.1120s0010, SapurV1A.1496s0080, SapurV1A.2919s0040, SapurV1A.0090s0800, SapurV1A.0308s0250, SapurV1A.0026s0130, SapurV1A.0340s0020, SapurV1A.1022s0150, SapurV1A.2298s0030, SapurV1A.0862s0060, SapurV1A.1856s0040, SapurV1A.0127s0180, SapurV1A.0051s0620, SapurV1A.0909s0080, SapurV1A.0308s0280, SapurV1A.2801s0030, SapurV1A.1562s0040, SapurV1A.1444s0050, SapurV1A.0679s0170,
SapurV1A.1150s0090, SapurV1A.0190s0300, SapurV1A.0159s0340, SapurV1A.2343s0030, SapurV1A.0772s0070, SapurV1A.0397s0140, SapurV1A.0095s0460, SapurV1A.0097s0200, SapurV1A.1472s0140, SapurV1A.0023s0600, SapurV1A.0015s0800, SapurV1A.1917s0020, SapurV1A.0817s0080, SapurV1A.3884s0020, SapurV1A.0061s0670, SapurV1A.0530s0110, SapurV1A.1236s0040, SapurV1A.1662s0010, SapurV1A.0050s0400, SapurV1A.0173s0220, SapurV1A.0137s0230, SapurV1A.1257s0040, SapurV1A.0037s0040, SapurV1A.0269s0280, SapurV1A.0263s0090,
SapurV1A.0189s0040, SapurV1A.0006s0400, SapurV1A.0055s0050, SapurV1A.0523s0120, SapurV1A.1169s0070, SapurV1A.0757s0190, SapurV1A.1127s0040, SapurV1A.0260s0120, SapurV1A.1084s0030, SapurV1A.0057s0240, SapurV1A.1401s0050, SapurV1A.0245s0160, SapurV1A.0519s0100, SapurV1A.0826s0070, SapurV1A.0015s0820, SapurV1A.0081s0660, SapurV1A.0234s0060, SapurV1A.0256s0090, SapurV1A.0789s0040, SapurV1A.0271s0250, SapurV1A.0024s0810, SapurV1A.0041s0100, SapurV1A.0247s0170, SapurV1A.0702s0080, SapurV1A.0099s0270,
SapurV1A.2847s0020, SapurV1A.0295s0380, SapurV1A.0344s0110, SapurV1A.0159s0130, SapurV1A.0649s0100, SapurV1A.0246s0200, SapurV1A.1023s0010, SapurV1A.0003s0890, SapurV1A.0055s0030, SapurV1A.0574s0200, SapurV1A.0250s0160, SapurV1A.1424s0010, SapurV1A.0262s0080, SapurV1A.0003s0950, SapurV1A.0094s0430, SapurV1A.0159s0180, SapurV1A.0201s0240, SapurV1A.0044s0100, SapurV1A.1299s0020, SapurV1A.1100s0130, SapurV1A.2224s0030, SapurV1A.1513s0010, SapurV1A.1188s0010, SapurV1A.0627s0020, SapurV1A.0179s0200,
SapurV1A.0620s0180, SapurV1A.0027s0230, SapurV1A.1622s0010, SapurV1A.0059s0440, SapurV1A.0128s0110, SapurV1A.0331s0130, SapurV1A.0304s0130, SapurV1A.0717s0120, SapurV1A.0056s0470, SapurV1A.1155s0090, SapurV1A.0047s0080, SapurV1A.1550s0050, SapurV1A.0650s0020, SapurV1A.0194s0080, SapurV1A.0008s0790, SapurV1A.0573s0090, SapurV1A.0209s0150, SapurV1A.1155s0050, SapurV1A.0021s0840, SapurV1A.1017s0070, SapurV1A.2286s0020, SapurV1A.0006s0250, SapurV1A.0584s0100, SapurV1A.0043s0160, SapurV1A.0289s0160,
SapurV1A.0008s0570, SapurV1A.0263s0220, SapurV1A.0090s0080, SapurV1A.2765s0020, SapurV1A.0487s0280, SapurV1A.0093s0230, SapurV1A.1584s0060, SapurV1A.0089s0150, SapurV1A.0019s0050, SapurV1A.0018s0420, SapurV1A.0647s0020, SapurV1A.1010s0020, SapurV1A.1438s0080, SapurV1A.0169s0010, SapurV1A.0042s0260, SapurV1A.1249s0130, SapurV1A.1189s0010, SapurV1A.0197s0080, SapurV1A.0267s0300, SapurV1A.0258s0180, SapurV1A.1588s0020, SapurV1A.0007s0100, SapurV1A.0292s0010, SapurV1A.0015s0850, SapurV1A.0266s0260,
SapurV1A.0029s0050, SapurV1A.0335s0090, SapurV1A.0569s0120, SapurV1A.0013s0370, SapurV1A.0001s2210, SapurV1A.0010s0870, SapurV1A.1098s0130, SapurV1A.0169s0190, SapurV1A.0403s0300, SapurV1A.1014s0020, SapurV1A.3295s0010, SapurV1A.0798s0020, SapurV1A.0027s0960, SapurV1A.0198s0440, SapurV1A.0359s0270, SapurV1A.0179s0270, SapurV1A.1149s0070, SapurV1A.2312s0030, SapurV1A.0195s0010, SapurV1A.2887s0030, SapurV1A.0043s0700, SapurV1A.0351s0110, SapurV1A.1208s0080, SapurV1A.0475s0110, SapurV1A.0038s0400,
SapurV1A.0052s0900, SapurV1A.0608s0160, SapurV1A.0001s0360, SapurV1A.3123s0010, SapurV1A.1945s0040, SapurV1A.0039s0370, SapurV1A.0260s0110, SapurV1A.0129s0300, SapurV1A.1996s0010, SapurV1A.2939s0040, SapurV1A.0029s0470, SapurV1A.1042s0030, SapurV1A.0672s0160, SapurV1A.0287s0030, SapurV1A.2509s0020, SapurV1A.0544s0260
